# Phenylalanine metabolism - Peterkaempfera podocarpi
KEGG pathway ppod00360
Organism: Peterkaempfera podocarpi (Prokaryotes > Bacteria > Actinomycetota > Peterkaempfera)
Projected from a reference pathway through KEGG orthologs, so not all of it need apply to this organism.
Only part of this genome's gene assignments is listed here.
Class: Metabolism > Amino acid metabolism

Reactions
trans-Cinnamate => cis-3-(3-Carboxyethenyl)-3,5-cyclohexadiene-1,2-diol. trans-Cinnamate + Oxygen + NADH + H+ <=> cis-3-(3-Carboxyethenyl)-3,5-cyclohexadiene-1,2-diol + NAD+ (R06783, EC 1.14.12.19). Catalysed by 3-phenylpropionate/trans-cinnamate dioxygenase ferredoxin component: AB0761_11635.
2-Hydroxy-2,4-pentadienoate => 4-Hydroxy-2-oxopentanoate. 2-Hydroxy-2,4-pentadienoate + H2O <=> 4-Hydroxy-2-oxopentanoate (R02601, EC 4.2.1.80). Catalysed by 2-keto-4-pentenoate hydratase: mhpD (AB0761_02475).
4-Hydroxy-2-oxopentanoate => Acetaldehyde. Acetaldehyde + Pyruvate <=> 4-Hydroxy-2-oxopentanoate (R00750, EC 4.1.3.39). Catalysed by 4-hydroxy 2-oxovalerate aldolase: dmpG (AB0761_02485).
Phenylacetic acid => Phenylacetyl-CoA. ATP + Phenylacetic acid + CoA <=> AMP + Diphosphate + Phenylacetyl-CoA (R02539, EC 6.2.1.30). Catalysed by phenylacetate-CoA ligase: paaK (AB0761_07360).
Phenylacetyl-CoA => 2-(1,2-Epoxy-1,2-dihydrophenyl)acetyl-CoA. Phenylacetyl-CoA + Oxygen + NADPH + H+ <=> 2-(1,2-Epoxy-1,2-dihydrophenyl)acetyl-CoA + H2O + NADP+ (R09838, EC 1.14.13.149). Catalysed by ring-1,2-phenylacetyl-CoA epoxidase subunit PaaA: paaA (AB0761_09325); ring-1,2-phenylacetyl-CoA epoxidase subunit PaaB: paaB (AB0761_09320); ring-1,2-phenylacetyl-CoA epoxidase subunit PaaC: paaC (AB0761_09315); ring-1,2-phenylacetyl-CoA epoxidase subunit PaaD: paaD (AB0761_09310); ring-1,2-phenylacetyl-CoA epoxidase subunit PaaE: paaE (AB0761_09305).
Phenylpropanoate => cis-3-(Carboxy-ethyl)-3,5-cyclo-hexadiene-1,2-diol. Phenylpropanoate + Oxygen + NADH + H+ <=> cis-3-(Carboxy-ethyl)-3,5-cyclo-hexadiene-1,2-diol + NAD+ (R06782, EC 1.14.12.19). Catalysed by 3-phenylpropionate/trans-cinnamate dioxygenase ferredoxin component: AB0761_11635.
Phenylacetyl-CoA => Phenylacetic acid. Phenylacetyl-CoA + H2O <=> Phenylacetic acid + CoA (R09840, EC 3.1.2.-). Catalysed by acyl-CoA thioesterase: paaI (AB0761_18340).
L-Phenylalanine => 2-Phenylacetamide. L-Phenylalanine + Oxygen <=> 2-Phenylacetamide + CO2 (R00698, EC 1.11.1.21). Catalysed by catalase-peroxidase: katG (AB0761_29045).
